# Inositol phosphate metabolism - Hemiscyllium ocellatum (epaulette shark)
KEGG pathway hoc00562
Organism: Hemiscyllium ocellatum (epaulette shark) (Eukaryotes > Animals > other Vertebrates > Cartilaginous fishes)
Genes are placed on KEGG's reference pathway by orthology. The organism may not use every step.
Class: Metabolism > Carbohydrate metabolism

Inositol phosphate metabolism, PI=> PIP2 => Ins(1,4,5)P3 => Ins(1,3,4,5)P4 (module M00130, complete in this genome)
(1) 1-Phosphatidyl-D-myo-inositol => 1-Phosphatidyl-1D-myo-inositol 4-phosphate. ATP + 1-Phosphatidyl-D-myo-inositol <=> ADP + 1-Phosphatidyl-1D-myo-inositol 4-phosphate (R03361, EC 2.7.1.67). Catalysed by phosphatidylinositol 4-kinase A: pi4kab (132827038); phosphatidylinositol 4-kinase type 2: 132815864, pi4k2a (132826351).
(2) 1-Phosphatidyl-1D-myo-inositol 4-phosphate => 1-Phosphatidyl-D-myo-inositol 4,5-bisphosphate. ATP + 1-Phosphatidyl-1D-myo-inositol 4-phosphate <=> ADP + 1-Phosphatidyl-D-myo-inositol 4,5-bisphosphate (R03469, EC 2.7.1.68). Catalysed by 1-phosphatidylinositol-4-phosphate 5-kinase: 132824894, 132829234; phosphatidylinositol-4-phosphate 5-kinase-like protein 1: pip5kl1 (132825768).
(3) 1-Phosphatidyl-D-myo-inositol 4,5-bisphosphate => D-myo-Inositol 1,4,5-trisphosphate. 1-Phosphatidyl-D-myo-inositol 4,5-bisphosphate + H2O <=> D-myo-Inositol 1,4,5-trisphosphate + 1,2-Diacyl-sn-glycerol (R03435, EC 3.1.4.11). Catalysed by phosphatidylinositol phospholipase C, gamma-1: 132815071, plcg1 (132822984); phosphatidylinositol phospholipase C, delta: plcd1a (132815868), 132817373, 132830693, 132830783; phosphatidylinositol phospholipase C, beta: 132817808, 132819522, plcb4a (132819886), 132836104; phosphatidylinositol phospholipase C, gamma-2: plcg2 (132823890); phosphatidylinositol phospholipase C, epsilon: plce1 (132826228); phosphatidylinositol phospholipase C, zeta: 132826927; phosphatidylinositol phospholipase C, eta: plch1 (132821537), plch2a (132833503).
(4) D-myo-Inositol 1,4,5-trisphosphate => 1D-myo-Inositol 1,3,4,5-tetrakisphosphate. ATP + D-myo-Inositol 1,4,5-trisphosphate <=> ADP + 1D-myo-Inositol 1,3,4,5-tetrakisphosphate (R03433, EC 2.7.1.127). Catalysed by 1D-myo-inositol-triphosphate 3-kinase: 132818109, 132830718, 132836689.

Inositol phosphate metabolism, Ins(1,3,4,5)P4 => Ins(1,3,4)P3 => myo-inositol (module M00131, complete in this genome)
(1) 1D-myo-Inositol 1,3,4,5-tetrakisphosphate => 1D-myo-Inositol 1,3,4-trisphosphate. 1D-myo-Inositol 1,3,4,5-tetrakisphosphate + H2O <=> 1D-myo-Inositol 1,3,4-trisphosphate + Orthophosphate (R03430, EC 3.1.3.56). Catalysed by inositol polyphosphate 5-phosphatase INPP5A: inpp5a (132826461), 132836857; inositol polyphosphate 5-phosphatase INPP5J/K: inpp5jb (132827081), inpp5ka (132830217).
(2) 1D-myo-Inositol 1,3,4-trisphosphate => D-myo-Inositol 3,4-bisphosphate. 1D-myo-Inositol 1,3,4-trisphosphate + H2O <=> D-myo-Inositol 3,4-bisphosphate + Orthophosphate (R03427, EC 3.1.3.57). Catalysed by inositol polyphosphate 1-phosphatase: 132805712, 132817157.
(3) D-myo-Inositol 3,4-bisphosphate => 1D-myo-Inositol 3-phosphate. D-myo-Inositol 3,4-bisphosphate + H2O <=> 1D-myo-Inositol 3-phosphate + Orthophosphate (R04372, EC 3.1.3.66). Catalysed by inositol polyphosphate-4-phosphatase: 132816525, inpp4b (132833438).
(4) 1D-myo-Inositol 3-phosphate => myo-Inositol. 1D-myo-Inositol 3-phosphate + H2O <=> myo-Inositol + Orthophosphate (R01187, EC 3.1.3.25). Catalysed by myo-inositol-1(or 4)-monophosphatase: impa1 (132814989), impa2 (132815511).

Inositol phosphate metabolism, Ins(1,3,4)P3 => phytate (module M00132, complete in this genome)
(1) 1D-myo-Inositol 1,3,4-trisphosphate => 1D-myo-Inositol 1,3,4,6-tetrakisphosphate. ATP + 1D-myo-Inositol 1,3,4-trisphosphate <=> ADP + 1D-myo-Inositol 1,3,4,6-tetrakisphosphate (R03429, EC 2.7.1.159). Catalysed by inositol-1,3,4-trisphosphate 5/6-kinase / inositol-tetrakisphosphate 1-kinase: itpk1a (132818378), 132836601.
(2) 1D-myo-Inositol 1,3,4,6-tetrakisphosphate => 1D-myo-Inositol 1,3,4,5,6-pentakisphosphate. ATP + 1D-myo-Inositol 1,3,4,6-tetrakisphosphate <=> ADP + 1D-myo-Inositol 1,3,4,5,6-pentakisphosphate (R03478, EC 2.7.1.140). Catalysed by inositol-polyphosphate multikinase: ipmkb (132826209).
(3) 1D-myo-Inositol 1,3,4,5,6-pentakisphosphate => Phytic acid. Phytic acid + ADP <=> 1D-myo-Inositol 1,3,4,5,6-pentakisphosphate + ATP (R05202, EC 2.7.1.158). Catalysed by inositol-pentakisphosphate 2-kinase: ippk (132822296).

Further reactions
* 1-Phosphatidyl-D-myo-inositol => Inositol 1-phosphate. 1-Phosphatidyl-D-myo-inositol + H2O <=> Inositol 1-phosphate + 1,2-Diacyl-sn-glycerol (R03332, EC 3.1.4.11). Catalysed by phosphatidylinositol phospholipase C, gamma-1: 132815071, plcg1; phosphatidylinositol phospholipase C, delta: plcd1a, 132817373, 132830693, 132830783; phosphatidylinositol phospholipase C, beta: 132817808, 132819522, plcb4a, 132836104; phosphatidylinositol phospholipase C, gamma-2: plcg2; phosphatidylinositol phospholipase C, epsilon: plce1; phosphatidylinositol phospholipase C, zeta: 132826927; phosphatidylinositol phospholipase C, eta: plch1, plch2a.
* Inositol 1-phosphate => myo-Inositol. Inositol 1-phosphate + H2O <=> myo-Inositol + Orthophosphate (R01185, EC 3.1.3.25). Catalysed by myo-inositol-1(or 4)-monophosphatase: impa1, impa2.
* 3-Oxopropanoate => Acetyl-CoA. 3-Oxopropanoate + CoA + NAD+ <=> Acetyl-CoA + CO2 + NADH + H+ (R00705, EC 1.2.1.18, 1.2.1.27). Catalysed by malonate-semialdehyde dehydrogenase (acetylating) / methylmalonate-semialdehyde dehydrogenase: aldh6a1 (132818406).
* 3-Oxopropanoate => Acetyl-CoA. 3-Oxopropanoate + CoA + NADP+ <=> Acetyl-CoA + CO2 + NADPH + H+ (R00706, EC 1.2.1.18). Catalysed by malonate-semialdehyde dehydrogenase (acetylating) / methylmalonate-semialdehyde dehydrogenase: aldh6a1.
* myo-Inositol => D-Glucuronate. myo-Inositol + Oxygen <=> D-Glucuronate + H2O (R01184, EC 1.13.99.1). Catalysed by inositol oxygenase: miox (132826590).
* myo-Inositol => 1-Phosphatidyl-D-myo-inositol. CDP-diacylglycerol + myo-Inositol <=> CMP + 1-Phosphatidyl-D-myo-inositol (R01802, EC 2.7.8.11). Catalysed by CDP-diacylglycerol--inositol 3-phosphatidyltransferase: cdipt (132813912).
* 1-Phosphatidyl-D-myo-inositol => 1-Phosphatidyl-1D-myo-inositol 3-phosphate. ATP + 1-Phosphatidyl-D-myo-inositol <=> ADP + 1-Phosphatidyl-1D-myo-inositol 3-phosphate (R03362, EC 2.7.1.137, 2.7.1.154). Catalysed by phosphatidylinositol 3-kinase: pik3c3 (132818709); phosphatidylinositol-4-phosphate 3-kinase: pik3c2a (132824444), pik3c2b (132828325).
* 1-Phosphatidyl-1D-myo-inositol 3-phosphate => 1-Phosphatidyl-D-myo-inositol. 1-Phosphatidyl-1D-myo-inositol 3-phosphate + H2O <=> 1-Phosphatidyl-D-myo-inositol + Orthophosphate (R03363, EC 3.1.3.64, 3.1.3.67). Catalysed by myotubularin: mtm1 (132820366); phosphatidylinositol-3,4,5-trisphosphate 3-phosphatase and dual-specificity protein phosphatase PTEN: ptenb (132826214).
* Phosphatidylinositol-3,4,5-trisphosphate => 1-Phosphatidyl-D-myo-inositol 4,5-bisphosphate. Phosphatidylinositol-3,4,5-trisphosphate + H2O <=> 1-Phosphatidyl-D-myo-inositol 4,5-bisphosphate + Orthophosphate (R04513, EC 3.1.3.67). Catalysed by phosphatidylinositol-3,4,5-trisphosphate 3-phosphatase and dual-specificity protein phosphatase PTEN: ptenb.
* 1-Phosphatidyl-D-myo-inositol 4,5-bisphosphate => 1-Phosphatidyl-1D-myo-inositol 4-phosphate. 1-Phosphatidyl-D-myo-inositol 4,5-bisphosphate + H2O <=> 1-Phosphatidyl-1D-myo-inositol 4-phosphate + Orthophosphate (R04404, EC 3.1.3.36). Catalysed by inositol polyphosphate 5-phosphatase INPP5B/F: ocrl (132820510), inpp5b (132829837); inositol polyphosphate 5-phosphatase INPP5E: inpp5e (132825957); synaptojanin: 132819805, synj1 (132821139).
* 1-Phosphatidyl-1D-myo-inositol 4-phosphate => 1-Phosphatidyl-1D-myo-inositol 3,4-bisphosphate. ATP + 1-Phosphatidyl-1D-myo-inositol 4-phosphate <=> ADP + 1-Phosphatidyl-1D-myo-inositol 3,4-bisphosphate (R05795, EC 2.7.1.154). Catalysed by phosphatidylinositol-4-phosphate 3-kinase: pik3c2a, pik3c2b.
* 1-Phosphatidyl-1D-myo-inositol 3,4-bisphosphate => 1-Phosphatidyl-1D-myo-inositol 3-phosphate. 1-Phosphatidyl-1D-myo-inositol 3,4-bisphosphate + H2O <=> 1-Phosphatidyl-1D-myo-inositol 3-phosphate + Orthophosphate (R07299, EC 3.1.3.66). Catalysed by inositol polyphosphate-4-phosphatase: 132816525, inpp4b.
* 1-Phosphatidyl-1D-myo-inositol 3-phosphate => 1-Phosphatidyl-1D-myo-inositol 3,5-bisphosphate. ATP + 1-Phosphatidyl-1D-myo-inositol 3-phosphate <=> ADP + 1-Phosphatidyl-1D-myo-inositol 3,5-bisphosphate (R05802, EC 2.7.1.150). Catalysed by 1-phosphatidylinositol-3-phosphate 5-kinase: pikfyve (132817202).
* 1-Phosphatidyl-1D-myo-inositol 3,5-bisphosphate => 1-Phosphatidyl-1D-myo-inositol 5-phosphate. 1-Phosphatidyl-1D-myo-inositol 3,5-bisphosphate + H2O <=> 1-Phosphatidyl-1D-myo-inositol 5-phosphate + Orthophosphate (R10928, EC 3.1.3.95). Catalysed by myotubularin: mtm1; myotubularin-related protein 1/2: mtmr1b (132820364); myotubularin-related protein 3/4: mtmr3 (132827147), mtmr4 (132830600); myotubularin-related protein 6/7/8: mtmr6 (132816472), mtmr7b (132819147), mtmr8 (132820168); myotubularin-related protein 14: mtmr14 (132822271).
* 1-Phosphatidyl-1D-myo-inositol 5-phosphate => 1-Phosphatidyl-D-myo-inositol 4,5-bisphosphate. ATP + 1-Phosphatidyl-1D-myo-inositol 5-phosphate <=> ADP + 1-Phosphatidyl-D-myo-inositol 4,5-bisphosphate (R05803, EC 2.7.1.149). Catalysed by 1-phosphatidylinositol-5-phosphate 4-kinase: 132808959, pip4k2aa (132816118), 132831016.
* 1-Phosphatidyl-D-myo-inositol 4,5-bisphosphate => Phosphatidylinositol-3,4,5-trisphosphate. ATP + 1-Phosphatidyl-D-myo-inositol 4,5-bisphosphate <=> ADP + Phosphatidylinositol-3,4,5-trisphosphate (R04545, EC 2.7.1.153). Catalysed by phosphatidylinositol-4,5-bisphosphate 3-kinase catalytic subunit alpha/beta/delta: pik3cb (132821912), pik3cd (132833826), 132835344; phosphatidylinositol-4,5-bisphosphate 3-kinase catalytic subunit gamma: si:rp71-17i16.5 (132822218), pik3cg (132827688).
* Phosphatidylinositol-3,4,5-trisphosphate => 1-Phosphatidyl-1D-myo-inositol 3,4-bisphosphate. Phosphatidylinositol-3,4,5-trisphosphate + H2O <=> 1-Phosphatidyl-1D-myo-inositol 3,4-bisphosphate + Orthophosphate (R09827, EC 3.1.3.36, 3.1.3.86). Catalysed by inositol polyphosphate 5-phosphatase INPP5B/F: ocrl, inpp5b; phosphatidylinositol-3,4,5-trisphosphate 5-phosphatase 1: inpp5d (132821940); phosphatidylinositol-3,4,5-trisphosphate 5-phosphatase 2: inppl1a (132816576), 132820378; inositol polyphosphate 5-phosphatase INPP5E: inpp5e; synaptojanin: 132819805, synj1.
* 1-Phosphatidyl-1D-myo-inositol 3,5-bisphosphate => 1-Phosphatidyl-1D-myo-inositol 3-phosphate. 1-Phosphatidyl-1D-myo-inositol 3,5-bisphosphate + H2O <=> 1-Phosphatidyl-1D-myo-inositol 3-phosphate + Orthophosphate (R12124, EC 3.1.3.-). Catalysed by phosphatidylinositol 3,5-bisphosphate 5-phosphatase: fig4a (132831235).
* 1-Phosphatidyl-1D-myo-inositol 4-phosphate => 1-Phosphatidyl-D-myo-inositol. 1-Phosphatidyl-1D-myo-inositol 4-phosphate + H2O <=> 1-Phosphatidyl-D-myo-inositol + Orthophosphate (R11680, EC 3.1.3.-). Catalysed by phosphatidylinositol 4-phosphatase: 132832227; phosphatidylinositol 4-phosphatase: inpp5f (132826288).
* D-myo-Inositol 1,4,5-trisphosphate => 1D-myo-Inositol 1,4-bisphosphate. D-myo-Inositol 1,4,5-trisphosphate + H2O <=> 1D-myo-Inositol 1,4-bisphosphate + Orthophosphate (R03394, EC 3.1.3.56). Catalysed by inositol polyphosphate 5-phosphatase INPP5A: inpp5a, 132836857; inositol polyphosphate 5-phosphatase INPP5J/K: inpp5jb, inpp5ka.
* 1D-myo-Inositol 1,4-bisphosphate => myo-Inositol 4-phosphate. 1D-myo-Inositol 1,4-bisphosphate + H2O <=> myo-Inositol 4-phosphate + Orthophosphate (R03393, EC 3.1.3.57). Catalysed by inositol polyphosphate 1-phosphatase: 132805712, 132817157.
* myo-Inositol 4-phosphate => myo-Inositol. myo-Inositol 4-phosphate + H2O <=> myo-Inositol + Orthophosphate (R01186, EC 3.1.3.25). Catalysed by myo-inositol-1(or 4)-monophosphatase: impa1, impa2.
* D-myo-Inositol 1,4,5-trisphosphate => 1D-myo-Inositol 1,4,5,6-tetrakisphosphate. ATP + D-myo-Inositol 1,4,5-trisphosphate <=> ADP + 1D-myo-Inositol 1,4,5,6-tetrakisphosphate (R05800, EC 2.7.1.151). Catalysed by inositol-polyphosphate multikinase: ipmkb.
* 1D-myo-Inositol 1,4,5,6-tetrakisphosphate => 1D-myo-Inositol 1,3,4,5,6-pentakisphosphate. ATP + 1D-myo-Inositol 1,4,5,6-tetrakisphosphate <=> ADP + 1D-myo-Inositol 1,3,4,5,6-pentakisphosphate (R05801, EC 2.7.1.151). Catalysed by inositol-polyphosphate multikinase: ipmkb.
* 1D-myo-Inositol 1,3,4,5-tetrakisphosphate => D-myo-Inositol 1,4,5-trisphosphate. 1D-myo-Inositol 1,3,4,5-tetrakisphosphate + H2O <=> D-myo-Inositol 1,4,5-trisphosphate + Orthophosphate (R03434, EC 3.1.3.62). Catalysed by multiple inositol-polyphosphate phosphatase / 2,3-bisphosphoglycerate 3-phosphatase: minpp1b (132826429).
* 1D-myo-Inositol 1,3,4-trisphosphate => 1D-myo-Inositol 1,3,4,5-tetrakisphosphate. ATP + 1D-myo-Inositol 1,3,4-trisphosphate <=> ADP + 1D-myo-Inositol 1,3,4,5-tetrakisphosphate (R03428, EC 2.7.1.159). Catalysed by inositol-1,3,4-trisphosphate 5/6-kinase / inositol-tetrakisphosphate 1-kinase: itpk1a, 132836601.
* Phytic acid => 1-Diphosinositol pentakisphosphate. ATP + Phytic acid <=> ADP + 1-Diphosinositol pentakisphosphate (R05799, EC 2.7.4.24). Catalysed by inositol-hexakisphosphate/diphosphoinositol-pentakisphosphate 1-kinase: ppip5k2 (132823353), ppip5k1a (132834750).
* 1-Diphosinositol pentakisphosphate => 1D-myo-Inositol 1,5-bis(diphosphate) 2,3,4,6-tetrakisphosphate. ATP + 1-Diphosinositol pentakisphosphate <=> ADP + 1D-myo-Inositol 1,5-bis(diphosphate) 2,3,4,6-tetrakisphosphate (R10548, EC 2.7.4.21). Catalysed by inositol-hexakisphosphate 5-kinase: 132822235, ip6k1 (132822417).
* Phytic acid => 5-PP-InsP5. ATP + Phytic acid <=> ADP + 5-PP-InsP5 (R09087, EC 2.7.4.21). Catalysed by inositol-hexakisphosphate 5-kinase: 132822235, ip6k1.
* 5-PP-InsP5 => 1D-myo-Inositol 1,5-bis(diphosphate) 2,3,4,6-tetrakisphosphate. ATP + 5-PP-InsP5 <=> ADP + 1D-myo-Inositol 1,5-bis(diphosphate) 2,3,4,6-tetrakisphosphate (R08964, EC 2.7.4.24). Catalysed by inositol-hexakisphosphate/diphosphoinositol-pentakisphosphate 1-kinase: ppip5k2, ppip5k1a.
* D-myo-Inositol 1,3-bisphosphate => Inositol 1-phosphate. D-myo-Inositol 1,3-bisphosphate + H2O <=> Inositol 1-phosphate + Orthophosphate (R03330, EC 3.1.3.64). Catalysed by myotubularin: mtm1.
* 1D-myo-Inositol 3,4,5,6-tetrakisphosphate <=> 1D-myo-Inositol 1,3,4,5,6-pentakisphosphate. ATP + 1D-myo-Inositol 3,4,5,6-tetrakisphosphate <=> ADP + 1D-myo-Inositol 1,3,4,5,6-pentakisphosphate (R03479, EC 2.7.1.134). Catalysed by inositol-1,3,4-trisphosphate 5/6-kinase / inositol-tetrakisphosphate 1-kinase: itpk1a, 132836601.
* D-Glucose 6-phosphate <=> 1D-myo-Inositol 3-phosphate (R07324, EC 5.5.1.4). Catalysed by myo-inositol-1-phosphate synthase: 132829121.

Modules complete in this genome
* Inositol phosphate metabolism, PI=> PIP2 => Ins(1,4,5)P3 => Ins(1,3,4,5)P4 (M00130)
* Inositol phosphate metabolism, Ins(1,3,4,5)P4 => Ins(1,3,4)P3 => myo-inositol (M00131)
* Inositol phosphate metabolism, Ins(1,3,4)P3 => phytate (M00132)
